Pathway: O-Antigen nucleotide sugar biosynthesis - Syntrophotalea carbinolica
KEGG pathway pca00541
Organism: Syntrophotalea carbinolica (Prokaryotes > Bacteria > Thermodesulfobacteriota > Syntrophotalea)
Projected from a reference pathway through KEGG orthologs, so not all of it need apply to this organism.
Class: Metabolism > Glycan biosynthesis and metabolism

## ADP-LDmanHep biosynthesis, sedoheptulose-7P => ADP-LDmanHep (module M00064, complete in this genome)
1) Sedoheptulose 7-phosphate <=> D-glycero-beta-D-manno-Heptose 7-phosphate (R05645, EC 5.3.1.28). Catalysed by D-sedoheptulose 7-phosphate isomerase: gmhA (Pcar_1270), Pcar_3067.
2) D-glycero-beta-D-manno-Heptose 7-phosphate => D-glycero-beta-D-manno-Heptose 1,7-bisphosphate. ATP + D-glycero-beta-D-manno-Heptose 7-phosphate <=> ADP + D-glycero-beta-D-manno-Heptose 1,7-bisphosphate (R05646, EC 2.7.1.167). Catalysed by D-beta-D-heptose 7-phosphate kinase / D-beta-D-heptose 1-phosphate adenosyltransferase: hldE (Pcar_1282).
3) D-glycero-beta-D-manno-Heptose 1,7-bisphosphate => D-glycero-beta-D-manno-Heptose 1-phosphate. D-glycero-beta-D-manno-Heptose 1,7-bisphosphate + H2O <=> D-glycero-beta-D-manno-Heptose 1-phosphate + Orthophosphate (R05647, EC 3.1.3.82). Catalysed by D-glycero-D-manno-heptose 1,7-bisphosphate phosphatase: gmhB (Pcar_1283).
4) D-glycero-beta-D-manno-Heptose 1-phosphate => ADP-D-glycero-beta-D-manno-heptose. ATP + D-glycero-beta-D-manno-Heptose 1-phosphate <=> Diphosphate + ADP-D-glycero-beta-D-manno-heptose (R05644, EC 2.7.7.70). Catalysed by D-beta-D-heptose 7-phosphate kinase / D-beta-D-heptose 1-phosphate adenosyltransferase: hldE.
5) ADP-D-glycero-beta-D-manno-heptose <=> ADP-L-glycero-beta-D-manno-heptose (R05176, EC 5.1.3.20). Catalysed by ADP-L-glycero-D-manno-heptose 6-epimerase: waaD (Pcar_0024).

## CMP-KDO biosynthesis, ribulose-5P => CMP-KDO (module M00063, complete in this genome)
1) D-Ribulose 5-phosphate <=> D-Arabinose 5-phosphate. D-Arabinose 5-phosphate <=> D-Ribulose 5-phosphate (R01530, EC 5.3.1.13). Catalysed by arabinose-5-phosphate isomerase: kdsD (Pcar_1943).
2) D-Arabinose 5-phosphate => 3-Deoxy-D-manno-octulosonate 8-phosphate. 3-Deoxy-D-manno-octulosonate 8-phosphate + Orthophosphate <=> Phosphoenolpyruvate + D-Arabinose 5-phosphate + H2O (R03254, EC 2.5.1.55). Catalysed by 2-dehydro-3-deoxyphosphooctonate aldolase (KDO 8-P synthase): kdsA (Pcar_1944).
3) 3-Deoxy-D-manno-octulosonate 8-phosphate => 3-Deoxy-D-manno-octulosonate. 3-Deoxy-D-manno-octulosonate 8-phosphate + H2O <=> 3-Deoxy-D-manno-octulosonate + Orthophosphate (R03350, EC 3.1.3.45). Catalysed by 3-deoxy-D-manno-octulosonate 8-phosphate phosphatase (KDO 8-P phosphatase): kdsC (Pcar_1942).
4) 3-Deoxy-D-manno-octulosonate => CMP-3-deoxy-D-manno-octulosonate. CTP + 3-Deoxy-D-manno-octulosonate <=> Diphosphate + CMP-3-deoxy-D-manno-octulosonate (R03351, EC 2.7.7.38). Catalysed by 3-deoxy-manno-octulosonate cytidylyltransferase (CMP-KDO synthetase): kdsB (Pcar_1946).

## dTDP-L-Rha biosynthesis, Glc-1P => dTDP-L-Rha (module M00793, complete in this genome)
1) D-Glucose 1-phosphate => dTDP-glucose. dTTP + D-Glucose 1-phosphate <=> Diphosphate + dTDP-glucose (R02328, EC 2.7.7.24). Catalysed by glucose-1-phosphate thymidylyltransferase: Pcar_0276, rmlA (Pcar_2595).
2) dTDP-glucose => dTDP-4-oxo-6-deoxy-D-glucose. dTDP-glucose <=> dTDP-4-oxo-6-deoxy-D-glucose + H2O (R06513, EC 4.2.1.46). Catalysed by dTDP-glucose 4,6-dehydratase: rmlB (Pcar_2593).
3) dTDP-4-oxo-6-deoxy-D-glucose <=> dTDP-4-dehydro-beta-L-rhamnose (R06514, EC 5.1.3.13). Catalysed by dTDP-4-dehydrorhamnose 3,5-epimerase: Pcar_1129, rmlC (Pcar_2596).
4) dTDP-4-dehydro-beta-L-rhamnose => dTDP-L-rhamnose. dTDP-L-rhamnose + NADP+ <=> dTDP-4-dehydro-beta-L-rhamnose + NADPH + H+ (R02777, EC 1.1.1.133). Catalysed by dTDP-4-dehydrorhamnose reductase: rmlD (Pcar_2594).

## CDP-Abe biosynthesis, Glc-1P => CDP-Abe (module M01030, partly present)
1) D-Glucose 1-phosphate <=> CDP-glucose. CTP + D-Glucose 1-phosphate <=> Diphosphate + CDP-glucose (R00956, EC 2.7.7.33). Catalysed by glucose-1-phosphate cytidylyltransferase: ddhA (Pcar_1132).
2) CDP-glucose => CDP-4-dehydro-6-deoxy-D-glucose. CDP-glucose <=> CDP-4-dehydro-6-deoxy-D-glucose + H2O (R02426, EC 4.2.1.45). Catalysed by CDP-glucose 4,6-dehydratase: ddhB (Pcar_1131).
3) CDP-4-dehydro-6-deoxy-D-glucose => CDP-4-dehydro-3,6-dideoxy-D-glucose. CDP-4-dehydro-3,6-dideoxy-D-glucose + NAD+ + H2O <=> CDP-4-dehydro-6-deoxy-D-glucose + NADH + H+ (R03391, EC 1.17.1.1). Catalysed by CDP-4-dehydro-6-deoxyglucose reductase, E1: ddhC (Pcar_1130). Alternatively: CDP-4-dehydro-3,6-dideoxy-D-glucose + NADP+ + H2O <=> CDP-4-dehydro-6-deoxy-D-glucose + NADPH + H+ (R03392, EC 1.17.1.1). Catalysed by CDP-4-dehydro-6-deoxyglucose reductase, E1: ddhC.
4) CDP-4-dehydro-3,6-dideoxy-D-glucose => CDP-abequose. Reaction R08711. No gene is listed for this step.

## GDP-DDmanHep biosynthesis, sedoheptulose-7P => GDP-DDmanHep (module M01028, partly present)
1) Sedoheptulose 7-phosphate <=> D-glycero-alpha-D-manno-Heptose 7-phosphate (R09769, EC 5.3.1.28). Catalysed by D-sedoheptulose 7-phosphate isomerase: gmhA, Pcar_3067.
2) D-glycero-alpha-D-manno-Heptose 7-phosphate => D-glycero-alpha-D-manno-Heptose 1,7-bisphosphate. Reaction R09770. No gene is listed for this step.
3) D-glycero-alpha-D-manno-Heptose 1,7-bisphosphate => D-glycero-alpha-D-manno-Heptose 1-phosphate. D-glycero-alpha-D-manno-Heptose 1,7-bisphosphate + H2O <=> D-glycero-alpha-D-manno-Heptose 1-phosphate + Orthophosphate (R09771, EC 3.1.3.83). Catalysed by D-glycero-D-manno-heptose 1,7-bisphosphate phosphatase: gmhB.
4) D-glycero-alpha-D-manno-Heptose 1-phosphate => GDP-D-glycero-alpha-D-manno-heptose. Reaction R09772. No gene is listed for this step.

## Further reactions
* UDP-N-acetyl-alpha-D-glucosamine => UDP-2-acetamido-2,6-dideoxy-beta-L-arabino-hexos-4-ulose. UDP-N-acetyl-alpha-D-glucosamine <=> UDP-2-acetamido-2,6-dideoxy-beta-L-arabino-hexos-4-ulose + H2O (R09697, EC 4.2.1.115). Catalysed by UDP-N-acetylglucosamine 4,6-dehydratase: pseB (Pcar_1142).
* UDP-glucose => UDP-glucuronate. UDP-glucose + H2O + 2 NAD+ <=> UDP-glucuronate + 2 NADH + 2 H+ (R00286, EC 1.1.1.22). Catalysed by UDPglucose 6-dehydrogenase: ugd-1 (Pcar_1466), ugd-2 (Pcar_1806).
* N-Acetyl-D-mannosamine 6-phosphate <=> N-Acetylneuraminate 9-phosphate. N-Acetylneuraminate 9-phosphate + Orthophosphate <=> N-Acetyl-D-mannosamine 6-phosphate + Phosphoenolpyruvate + H2O (R04435, EC 2.5.1.56, 2.5.1.57). Catalysed by sialic acid synthase: neuB (Pcar_1277).
* D-Mannose 6-phosphate => 3-Deoxy-D-glycero-D-galacto-non-2-ulopyranosonate 9-phosphate. Phosphoenolpyruvate + D-Mannose 6-phosphate + H2O <=> 3-Deoxy-D-glycero-D-galacto-non-2-ulopyranosonate 9-phosphate + Orthophosphate (R11439, EC 2.5.1.132). Catalysed by sialic acid synthase: neuB.
* D-Mannose 1-phosphate <=> GDP-mannose. GTP + D-Mannose 1-phosphate <=> Diphosphate + GDP-mannose (R00885, EC 2.7.7.13). Catalysed by mannose-1-phosphate guanylyltransferase / mannose-6-phosphate isomerase: Pcar_1279, Pcar_1794; mannose-1-phosphate guanylyltransferase / phosphomannomutase: Pcar_2958.
* N-Acetyl-alpha-D-glucosamine 1-phosphate => UDP-N-acetyl-alpha-D-glucosamine. UTP + N-Acetyl-alpha-D-glucosamine 1-phosphate <=> Diphosphate + UDP-N-acetyl-alpha-D-glucosamine (R00416, EC 2.7.7.23). Catalysed by bifunctional UDP-N-acetylglucosamine pyrophosphorylase / glucosamine-1-phosphate N-acetyltransferase: glmU (Pcar_2934).

## Modules complete in this genome
* CMP-KDO biosynthesis, ribulose-5P => CMP-KDO (M00063)
* ADP-LDmanHep biosynthesis, sedoheptulose-7P => ADP-LDmanHep (M00064)
* dTDP-L-Rha biosynthesis, Glc-1P => dTDP-L-Rha (M00793)
